A KEGG organism pathway
Organism: Pedobacter aquae (Prokaryotes > Bacteria > Bacteroidota > Pedobacter)
The steps and any description are KEGG's general ones. This genome's genes are matched to them by orthology.

[Reaction sequence 1]
1) D-Glucose 1-phosphate => dTDP-glucose. dTTP + D-Glucose 1-phosphate <=> Diphosphate + dTDP-glucose (R02328, EC 2.7.7.24). Catalysed by glucose-1-phosphate thymidylyltransferase: rfbA (FYC62_11700).
2) dTDP-glucose => dTDP-4-oxo-6-deoxy-D-glucose. dTDP-glucose <=> dTDP-4-oxo-6-deoxy-D-glucose + H2O (R06513, EC 4.2.1.46). Catalysed by dTDP-glucose 4,6-dehydratase: rfbB (FYC62_10415), FYC62_10425.
3) dTDP-4-oxo-6-deoxy-D-glucose <=> dTDP-4-dehydro-beta-L-rhamnose (R06514, EC 5.1.3.13). Catalysed by dTDP-4-dehydrorhamnose 3,5-epimerase: rfbC (FYC62_15920).
4) dTDP-4-dehydro-beta-L-rhamnose => dTDP-L-rhamnose. dTDP-L-rhamnose + NADP+ <=> dTDP-4-dehydro-beta-L-rhamnose + NADPH + H+ (R02777, EC 1.1.1.133). Catalysed by dTDP-4-dehydrorhamnose reductase: FYC62_09940, FYC62_06730.

[Further reactions]
- D-Glucose 1-phosphate <=> D-Glucose 6-phosphate (R08639, EC 5.4.2.2). Catalysed by phosphoglucomutase: FYC62_05535.
- 1D-myo-Inositol 3-phosphate => myo-Inositol. 1D-myo-Inositol 3-phosphate + H2O <=> myo-Inositol + Orthophosphate (R01187, EC 3.1.3.25). Catalysed by myo-inositol-1(or 4)-monophosphatase: FYC62_05040.

[Compounds on the reference map, across all species]
D-Glucose; D-Glucose 6-phosphate; D-Glucose 1-phosphate; myo-Inositol; Streptomycin; dTDP-4-dehydro-beta-L-rhamnose; 2,4,6/3,5-Pentahydroxycyclohexanone; dTDP-glucose; Streptidine 6-phosphate; Streptomycin 6-phosphate; 1-Amino-1-deoxy-scyllo-inositol; Dihydrostreptomycin 6-phosphate; 1-Amino-1-deoxy-scyllo-inositol 4-phosphate; 1-Guanidino-1-deoxy-scyllo-inositol 4-phosphate; 1D-1-Guanidino-3-amino-1,3-dideoxy-scyllo-inositol; dTDP-L-rhamnose; dTDP-L-dihydrostreptose; 1D-myo-Inositol 3-phosphate; 1-Guanidino-1-deoxy-scyllo-inositol; 1D-1-Guanidino-1-deoxy-3-dehydro-scyllo-inositol; O-(1->4)-alpha-L-Dihydrostreptosyl-streptidine 6-phosphate; NDP-N-methyl-L-glucosamine; N1-Amidinostreptamine 6-phosphate; dTDP-4-oxo-6-deoxy-D-glucose

Name of this pathway: Streptomycin biosynthesis - Pedobacter aquae
KEGG pathway pej00521
Class: Metabolism > Biosynthesis of other secondary metabolites

Streptomycin is an aminocyclitol-aminoglycoside antibiotic produced by Streptomyces griseus. Streptomycin consists of aminocyclitol (streptidine), 6-deoxyhexose (streptose), and N-methyl-L-glucosamine moieties, which are formed by independent biosynthetic pathways. All of the moieties are derived from D-glucose. The streptidine moiety is synthesized via myo-inositol, which is then oxidized at C-1 and transaminated to give scyllo-inosamine. After phosphorylation, the compound is transamidinated by arginine. The same procedure is repeated at the C-3 position. The streptose moiety is made from D-glucose via a dTDP-glucose pathway. The exact biosynthetic route for the N-methyl-L-glucosamine moiety is unknown, though the biosynthetic gene cluster have been proposed.

[Modules complete in this genome]
- dTDP-L-Rha biosynthesis, Glc-1P => dTDP-L-Rha (M00793)

[Related pathways]
- Polyketide sugar unit biosynthesis
